MapMan bin: RNA processing > RNA 3'-end processing > mRNA polyadenylation
Species: Calamus simplicifolius
Database: MapMan bin assignment (PLAZA 5.0)
Identifier: 16.3.1
Parent bin: RNA processing > RNA 3'-end processing
Child terms with annotated genes: RNA processing > RNA 3'-end processing > mRNA polyadenylation > poly(A) RNA polymerase activity (11); RNA processing > RNA 3'-end processing > mRNA polyadenylation > Cleavage and Polyadenylation Specificity Factor (CPSF) complex (21); RNA processing > RNA 3'-end processing > mRNA polyadenylation > Cleavage Stimulatory Factor (CstF) complex (18); RNA processing > RNA 3'-end processing > mRNA polyadenylation > Cleavage Factor I (CF-Im) complex (7); RNA processing > RNA 3'-end processing > mRNA polyadenylation > Cleavage Factor II (CF-IIm) complex (7)

RNA processing > RNA 3'-end processing > mRNA polyadenylation > poly(A) RNA polymerase activity (11):
CALSI_Maker00048828, CALSI_Maker00030095, CALSI_Maker00045202, CALSI_Maker00037395, CALSI_Maker00001906, CALSI_Maker00046897, CALSI_Maker00043088, CALSI_Maker00020028, CALSI_Maker00049016, CALSI_Maker00015416, CALSI_Maker00033787

RNA processing > RNA 3'-end processing > mRNA polyadenylation > Cleavage and Polyadenylation Specificity Factor (CPSF) complex (21):
CALSI_Maker00002398, CALSI_Maker00022779, CALSI_Maker00021722, CALSI_Maker00039080, CALSI_Maker00046543, CALSI_Maker00012466, CALSI_Maker00006730, CALSI_Maker00039079, CALSI_Maker00017365, CALSI_Maker00002412, CALSI_Maker00029879, CALSI_Maker00031197, CALSI_Maker00020973, CALSI_Maker00042788, CALSI_Maker00033474, CALSI_Maker00042771, CALSI_Maker00009418, CALSI_Maker00046768, CALSI_Maker00006733, CALSI_Maker00008471, CALSI_Maker00003464

RNA processing > RNA 3'-end processing > mRNA polyadenylation > Cleavage Stimulatory Factor (CstF) complex (18):
CALSI_Maker00018385, CALSI_Maker00039795, CALSI_Maker00026726, CALSI_Maker00008540, CALSI_Maker00027316, CALSI_Maker00038766, CALSI_Maker00027123, CALSI_Maker00009550, CALSI_Maker00031462, CALSI_Maker00042832, CALSI_Maker00047332, CALSI_Maker00043289, CALSI_Maker00023444, CALSI_Maker00032625, CALSI_Maker00040325, CALSI_Maker00017225, CALSI_Maker00047324, CALSI_Maker00018389

RNA processing > RNA 3'-end processing > mRNA polyadenylation > Cleavage Factor I (CF-Im) complex (7):
CALSI_Maker00005542, CALSI_Maker00016866, CALSI_Maker00026901, CALSI_Maker00037240, CALSI_Maker00043740, CALSI_Maker00044093, CALSI_Maker00050377

RNA processing > RNA 3'-end processing > mRNA polyadenylation > Cleavage Factor II (CF-IIm) complex (7):
CALSI_Maker00002009, CALSI_Maker00005350, CALSI_Maker00014644, CALSI_Maker00020287, CALSI_Maker00031007, CALSI_Maker00035402, CALSI_Maker00043713
